Organism: Sporosarcina psychrophila DSM 6497, genome GCF_001590685.1 (Bacilli); 3 of 3 orthologous groups of one pathway present.

- ThrB, Homoserine kinase (COG0083; EC 2.7.1.39): AZE41_RS21905 (WP_067213772.1, 297 aa)
- SrkA, Homoserine kinase (COG2334; EC 2.7.1.39): AZE41_RS10860 (WP_067209160.1, 311 aa)
- ThrC, Threonine synthase (COG0498; EC 4.2.3.1): AZE41_RS18140 (WP_067212464.1, 416 aa), AZE41_RS21910 (WP_067213773.1, 352 aa)

Pathway or system: Threonine biosynthesis.
